CTP biosynthesis via de novo pathway in Aaosphaeria arxii CBS 175.79

Class: Pyrimidine metabolism. Proteins placed by automatic annotation (unreviewed entries).

Sub-pathway: CTP from UDP
Step 2 of 2: CTP synthase (glutamine hydrolyzing) (EC 6.3.4.2). Genes: BU24DRAFT_402810 (A0A6A5X6T4)
  UTP + L-glutamine + ATP + H2O = CTP + L-glutamate + ADP + phosphate + 2 H(+) [RHEA:26426]
